EMBL GEMs Virgibacillus dakarensis Marseille P3469: Folate biosynthesis
Organism: Virgibacillus dakarensis Marseille P3469
3 reactions and 2 genes.
The model file names no subsystems; reactions are grouped by the subsystem or pathway that their identifiers have in BiGG, VMH, KEGG or MetaCyc, so a group may be only a fragment of its pathway.

reaction | equation | compartment | EC | gene rule | PMID
DHNPA_1: Dihydroneopterin aldolase | Dihydroneopterin -> Glycolaldehyde + 2 Amino 4 hydroxy 6 hydroxymethyl 7 8 dihydropteridine | cytosol | - | WP_088051791.1 | -
DHPS: Dihydropteroate synthase | 4-Aminobenzoate + 2 Amino 4 hydroxy 6 hydroxymethyl 7 8 dihydropteridine -> Dihydropteroate + H2O | cytosol | - | WP_088051790.1 | -
PABB | Chorismate + Ammonium -> 4-amino-4-deoxychorismate + H2O | cytosol | 2.6.1.85 | - | -